A KEGG organism pathway
Organism: Alicyclobacillus acidocaldarius subsp. acidocaldarius DSM 446 (Prokaryotes > Bacteria > Bacilli > Alicyclobacillus)
The steps and any description are KEGG's general ones. This genome's genes are matched to them by orthology.

## Reaction sequence 1
Step 1: Palmitoyl-CoA => trans-Hexadec-2-enoyl-CoA. Palmitoyl-CoA + FAD <=> trans-Hexadec-2-enoyl-CoA + FADH2 (R01279, EC 1.3.8.7). Catalysed by acyl-CoA dehydrogenase: Aaci_0144, Aaci_0158.
Step 2: trans-Hexadec-2-enoyl-CoA <=> (S)-3-Hydroxyhexadecanoyl-CoA. (S)-3-Hydroxyhexadecanoyl-CoA <=> trans-Hexadec-2-enoyl-CoA + H2O (R04738, EC 4.2.1.17). Catalysed by enoyl-CoA hydratase: Aaci_0828.
Step 3: (S)-3-Hydroxyhexadecanoyl-CoA <=> 3-Oxopalmitoyl-CoA. (S)-3-Hydroxyhexadecanoyl-CoA + NAD+ <=> 3-Oxopalmitoyl-CoA + NADH + H+ (R04737, EC 1.1.1.35). Catalysed by 3-hydroxyacyl-CoA dehydrogenase: Aaci_1594.
Step 4: 3-Oxopalmitoyl-CoA <=> Tetradecanoyl-CoA + Acetyl-CoA. Tetradecanoyl-CoA + Acetyl-CoA <=> CoA + 3-Oxopalmitoyl-CoA (R03991, EC 2.3.1.16). Catalysed by acetyl-CoA acyltransferase: Aaci_0147, Aaci_1457, Aaci_1595.
Step 5: Tetradecanoyl-CoA => trans-Tetradec-2-enoyl-CoA. Tetradecanoyl-CoA + FAD <=> trans-Tetradec-2-enoyl-CoA + FADH2 (R03990, EC 1.3.8.7). Catalysed by acyl-CoA dehydrogenase: Aaci_0144, Aaci_0158.
Step 6: trans-Tetradec-2-enoyl-CoA <=> (S)-3-Hydroxytetradecanoyl-CoA. (S)-3-Hydroxytetradecanoyl-CoA <=> trans-Tetradec-2-enoyl-CoA + H2O (R04740, EC 4.2.1.17). Catalysed by enoyl-CoA hydratase: Aaci_0828.
Step 7: (S)-3-Hydroxytetradecanoyl-CoA <=> 3-Oxotetradecanoyl-CoA. (S)-3-Hydroxytetradecanoyl-CoA + NAD+ <=> 3-Oxotetradecanoyl-CoA + NADH (R04739, EC 1.1.1.35). Catalysed by 3-hydroxyacyl-CoA dehydrogenase: Aaci_1594.
Step 8: 3-Oxotetradecanoyl-CoA <=> Lauroyl-CoA + Acetyl-CoA. Lauroyl-CoA + Acetyl-CoA <=> CoA + 3-Oxotetradecanoyl-CoA (R03858, EC 2.3.1.16). Catalysed by acetyl-CoA acyltransferase: Aaci_0147, Aaci_1457, Aaci_1595.
Step 9: Lauroyl-CoA => 2-trans-Dodecenoyl-CoA. Lauroyl-CoA + FAD <=> 2-trans-Dodecenoyl-CoA + FADH2 (R03857, EC 1.3.8.7). Catalysed by acyl-CoA dehydrogenase: Aaci_0144, Aaci_0158.
Step 10: 2-trans-Dodecenoyl-CoA <=> (S)-3-Hydroxydodecanoyl-CoA. (S)-3-Hydroxydodecanoyl-CoA <=> 2-trans-Dodecenoyl-CoA + H2O (R04170, EC 4.2.1.17). Catalysed by enoyl-CoA hydratase: Aaci_0828.
Step 11: (S)-3-Hydroxydodecanoyl-CoA <=> 3-Oxododecanoyl-CoA. (S)-3-Hydroxydodecanoyl-CoA + NAD+ <=> 3-Oxododecanoyl-CoA + NADH + H+ (R04741, EC 1.1.1.35). Catalysed by 3-hydroxyacyl-CoA dehydrogenase: Aaci_1594.
Step 12: 3-Oxododecanoyl-CoA <=> Decanoyl-CoA + Acetyl-CoA. Decanoyl-CoA + Acetyl-CoA <=> CoA + 3-Oxododecanoyl-CoA (R04742, EC 2.3.1.16). Catalysed by acetyl-CoA acyltransferase: Aaci_0147, Aaci_1457, Aaci_1595.
Step 13: Decanoyl-CoA => trans-Dec-2-enoyl-CoA. Decanoyl-CoA + FAD <=> trans-Dec-2-enoyl-CoA + FADH2 (R04754, EC 1.3.8.7). Catalysed by acyl-CoA dehydrogenase: Aaci_0144, Aaci_0158.
Step 14: trans-Dec-2-enoyl-CoA <=> (S)-Hydroxydecanoyl-CoA. (S)-Hydroxydecanoyl-CoA <=> trans-Dec-2-enoyl-CoA + H2O (R04744, EC 4.2.1.17). Catalysed by enoyl-CoA hydratase: Aaci_0828.
Step 15: (S)-Hydroxydecanoyl-CoA <=> 3-Oxodecanoyl-CoA. (S)-Hydroxydecanoyl-CoA + NAD+ <=> 3-Oxodecanoyl-CoA + NADH + H+ (R04743, EC 1.1.1.35). Catalysed by 3-hydroxyacyl-CoA dehydrogenase: Aaci_1594.
Step 16: 3-Oxodecanoyl-CoA <=> Octanoyl-CoA + Acetyl-CoA. Octanoyl-CoA + Acetyl-CoA <=> CoA + 3-Oxodecanoyl-CoA (R03778, EC 2.3.1.16). Catalysed by acetyl-CoA acyltransferase: Aaci_0147, Aaci_1457, Aaci_1595.
Step 17: Octanoyl-CoA => trans-Oct-2-enoyl-CoA. Octanoyl-CoA + FAD <=> trans-Oct-2-enoyl-CoA + FADH2 (R03777, EC 1.3.8.7). Catalysed by acyl-CoA dehydrogenase: Aaci_0144, Aaci_0158.
Step 18: trans-Oct-2-enoyl-CoA <=> (S)-3-Hydroxyoctanoyl-CoA. (S)-3-Hydroxyoctanoyl-CoA <=> trans-Oct-2-enoyl-CoA + H2O (R04746, EC 4.2.1.17). Catalysed by enoyl-CoA hydratase: Aaci_0828.
Step 19: (S)-3-Hydroxyoctanoyl-CoA <=> 3-Oxooctanoyl-CoA. (S)-3-Hydroxyoctanoyl-CoA + NAD+ <=> 3-Oxooctanoyl-CoA + NADH + H+ (R04745, EC 1.1.1.35). Catalysed by 3-hydroxyacyl-CoA dehydrogenase: Aaci_1594.
Step 20: 3-Oxooctanoyl-CoA <=> Hexanoyl-CoA + Acetyl-CoA. Hexanoyl-CoA + Acetyl-CoA <=> CoA + 3-Oxooctanoyl-CoA (R04747, EC 2.3.1.16). Catalysed by acetyl-CoA acyltransferase: Aaci_0147, Aaci_1457, Aaci_1595.
Step 21: Hexanoyl-CoA => trans-Hex-2-enoyl-CoA. Hexanoyl-CoA + FAD <=> trans-Hex-2-enoyl-CoA + FADH2 (R04751, EC 1.3.8.7). Catalysed by acyl-CoA dehydrogenase: Aaci_0144, Aaci_0158.
Step 22: trans-Hex-2-enoyl-CoA <=> (S)-Hydroxyhexanoyl-CoA. (S)-Hydroxyhexanoyl-CoA <=> trans-Hex-2-enoyl-CoA + H2O (R04749, EC 4.2.1.17). Catalysed by enoyl-CoA hydratase: Aaci_0828.
Step 23: (S)-Hydroxyhexanoyl-CoA <=> 3-Oxohexanoyl-CoA. (S)-Hydroxyhexanoyl-CoA + NAD+ <=> 3-Oxohexanoyl-CoA + NADH + H+ (R04748, EC 1.1.1.35). Catalysed by 3-hydroxyacyl-CoA dehydrogenase: Aaci_1594.
Step 24: 3-Oxohexanoyl-CoA <=> Butanoyl-CoA + Acetyl-CoA. Acetyl-CoA + Butanoyl-CoA <=> CoA + 3-Oxohexanoyl-CoA (R01177, EC 2.3.1.16, 2.3.1.9). Catalysed by acetyl-CoA C-acetyltransferase: Aaci_2058; acetyl-CoA acyltransferase: Aaci_0147, Aaci_1457, Aaci_1595.
Step 25: Butanoyl-CoA => Crotonoyl-CoA. Butanoyl-CoA + FAD <=> FADH2 + Crotonoyl-CoA (R01175, EC 1.3.8.7). Catalysed by acyl-CoA dehydrogenase: Aaci_0144, Aaci_0158.
Step 26: Crotonoyl-CoA <=> (S)-3-Hydroxybutanoyl-CoA. (S)-3-Hydroxybutanoyl-CoA <=> Crotonoyl-CoA + H2O (R03026, EC 4.2.1.17). Catalysed by enoyl-CoA hydratase: Aaci_0828.
Step 27: (S)-3-Hydroxybutanoyl-CoA <=> Acetoacetyl-CoA. (S)-3-Hydroxybutanoyl-CoA + NAD+ <=> Acetoacetyl-CoA + NADH + H+ (R01975, EC 1.1.1.35). Catalysed by 3-hydroxyacyl-CoA dehydrogenase: Aaci_1594.
Step 28: Acetoacetyl-CoA <=> Acetyl-CoA. 2 Acetyl-CoA <=> CoA + Acetoacetyl-CoA (R00238, EC 2.3.1.16, 2.3.1.9). Catalysed by acetyl-CoA C-acetyltransferase: Aaci_2058; acetyl-CoA acyltransferase: Aaci_0147, Aaci_1457, Aaci_1595.

## Further reactions
* Hexadecanoic acid <=> Palmitoyl-CoA. ATP + Hexadecanoic acid + CoA <=> AMP + Palmitoyl-CoA + Diphosphate (R01280, EC 6.2.1.3). Catalysed by long-chain-fatty-acid---CoA ligase: Aaci_0142, Aaci_0286, Aaci_1597, Aaci_2035.
* Acyl-carrier protein + Long-chain fatty acid <=> Long-chain acyl-[acyl-carrier protein]. ATP + Long-chain fatty acid + Acyl-carrier protein <=> AMP + Diphosphate + Long-chain acyl-[acyl-carrier protein] (R01406, EC 6.2.1.20). Catalysed by acyl-[acyl-carrier-protein]-phospholipid O-acyltransferase / long-chain-fatty-acid--[acyl-carrier-protein] ligase: Aaci_2452.
* Primary alcohol <=> Aldehyde. Primary alcohol + NAD+ <=> Aldehyde + NADH + H+ (R00623, EC 1.1.1.1). Catalysed by alcohol dehydrogenase, propanol-preferring: Aaci_0919, Aaci_2394.
* Aldehyde <=> Fatty acid. Aldehyde + NAD+ + H2O <=> Fatty acid + NADH + H+ (R00631, EC 1.2.1.3). Catalysed by aldehyde dehydrogenase (NAD+): Aaci_0152, Aaci_0749, Aaci_1057, Aaci_2504.

## Compounds on the reference map, across all species
CoA; Acetyl-CoA; Aldehyde; Butanoyl-CoA; Palmitoyl-CoA; Fatty acid; Primary alcohol; Acyl-carrier protein; Hexadecanoic acid; Acetoacetyl-CoA; Reduced rubredoxin; Oxidized rubredoxin; Glutarate; Hexadecanal; Glutaryl-CoA; Long-chain fatty acid; 1-Hexadecanol; Crotonoyl-CoA; (S)-3-Hydroxybutanoyl-CoA; Alkane; Lauroyl-CoA; Octanoyl-CoA; Tetradecanoyl-CoA; L-Palmitoylcarnitine; 2-trans-Dodecenoyl-CoA; omega-Hydroxy fatty acid; (R)-3-Hydroxybutanoyl-CoA; alpha-Hydroxy fatty acid; (S)-3-Hydroxyhexadecanoyl-CoA; 3-Oxopalmitoyl-CoA; (S)-3-Hydroxytetradecanoyl-CoA; 3-Oxotetradecanoyl-CoA; (S)-3-Hydroxydodecanoyl-CoA; 3-Oxododecanoyl-CoA; (S)-Hydroxydecanoyl-CoA; 3-Oxodecanoyl-CoA; (S)-3-Hydroxyoctanoyl-CoA; 3-Oxooctanoyl-CoA; (S)-Hydroxyhexanoyl-CoA; 3-Oxohexanoyl-CoA; Hexanoyl-CoA; trans-Hex-2-enoyl-CoA; trans-Hexadec-2-enoyl-CoA; trans-Tetradec-2-enoyl-CoA; Decanoyl-CoA; trans-Dec-2-enoyl-CoA; trans-Oct-2-enoyl-CoA; trans,cis-Lauro-2,6-dienoyl-CoA; cis,cis-3,6-Dodecadienoyl-CoA; Long-chain acyl-[acyl-carrier protein]

This pathway is Fatty acid degradation - Alicyclobacillus acidocaldarius subsp. acidocaldarius DSM 446.
KEGG pathway aac00071
Class: Metabolism > Lipid metabolism

## Modules complete in this genome
* beta-Oxidation, acyl-CoA synthesis (M00086)
* beta-Oxidation (M00087)

## Related pathways
* Citrate cycle (TCA cycle); Fatty acid biosynthesis; Glycerolipid metabolism; Glyoxylate and dicarboxylate metabolism; Butanoate metabolism
